# Purine metabolism - Vulcanimicrobium alpinum
KEGG pathway vab00230
Organism: Vulcanimicrobium alpinum (Prokaryotes > Bacteria > Vulcanimicrobiota > Vulcanimicrobium)
Projected from a reference pathway through KEGG orthologs, so not all of it need apply to this organism.
Class: Metabolism > Nucleotide metabolism

## Adenine ribonucleotide biosynthesis, IMP => ADP,ATP (module M00049, complete in this genome)
(1) IMP => N6-(1,2-Dicarboxyethyl)-AMP. GTP + IMP + L-Aspartate <=> GDP + Orthophosphate + N6-(1,2-Dicarboxyethyl)-AMP (R01135, EC 6.3.4.4). Catalysed by adenylosuccinate synthase: purA (WPS_13080).
(2) N6-(1,2-Dicarboxyethyl)-AMP => AMP. N6-(1,2-Dicarboxyethyl)-AMP <=> Fumarate + AMP (R01083, EC 4.3.2.2). Catalysed by adenylosuccinate lyase: purB (WPS_12290).
(3) AMP <=> ADP. ATP + AMP <=> 2 ADP (R00127, EC 2.7.4.3). Catalysed by adenylate kinase: adk (WPS_20300).
(4) ADP <=> ATP. ATP + NDP <=> ADP + Nucleoside triphosphate (R00331, EC 2.7.4.6). Catalysed by nucleoside-diphosphate kinase: ndk (WPS_30620).

## De novo purine biosynthesis, PRPP + glutamine => IMP (module M00048, partly present)
(1) 5-Phospho-alpha-D-ribose 1-diphosphate + L-Glutamine => 5-Phosphoribosylamine. 5-Phosphoribosylamine + Diphosphate + L-Glutamate <=> L-Glutamine + 5-Phospho-alpha-D-ribose 1-diphosphate + H2O (R01072, EC 2.4.2.14). Catalysed by amidophosphoribosyltransferase: purF (WPS_12470).
(2) 5-Phosphoribosylamine => 5'-Phosphoribosylglycinamide. ATP + 5-Phosphoribosylamine + Glycine <=> ADP + Orthophosphate + 5'-Phosphoribosylglycinamide (R04144, EC 6.3.4.13). Catalysed by phosphoribosylamine---glycine ligase: purD (WPS_12440).
(3) 5'-Phosphoribosylglycinamide => 5'-Phosphoribosyl-N-formylglycinamide. 10-Formyltetrahydrofolate + 5'-Phosphoribosylglycinamide <=> Tetrahydrofolate + 5'-Phosphoribosyl-N-formylglycinamide (R04325, EC 2.1.2.2). Catalysed by phosphoribosylglycinamide formyltransferase 1: WPS_12560.
(4) 5'-Phosphoribosyl-N-formylglycinamide => 2-(Formamido)-N1-(5'-phosphoribosyl)acetamidine. ATP + 5'-Phosphoribosyl-N-formylglycinamide + L-Glutamine + H2O <=> ADP + Orthophosphate + 2-(Formamido)-N1-(5'-phosphoribosyl)acetamidine + L-Glutamate (R04463, EC 6.3.5.3). Catalysed by phosphoribosylformylglycinamidine synthase subunit PurQ / glutaminase: WPS_12320; phosphoribosylformylglycinamidine synthase subunit PurL: purL2 (WPS_12310).
(5) 2-(Formamido)-N1-(5'-phosphoribosyl)acetamidine => Aminoimidazole ribotide. ATP + 2-(Formamido)-N1-(5'-phosphoribosyl)acetamidine <=> ADP + Orthophosphate + Aminoimidazole ribotide (R04208, EC 6.3.3.1). Catalysed by phosphoribosylformylglycinamidine cyclo-ligase: purM (WPS_12550).
(6) Aminoimidazole ribotide => 5-Carboxyamino-1-(5-phospho-D-ribosyl)imidazole. ATP + Aminoimidazole ribotide + HCO3- <=> ADP + Orthophosphate + 5-Carboxyamino-1-(5-phospho-D-ribosyl)imidazole (R07404, EC 6.3.4.18). Catalysed by 5-(carboxyamino)imidazole ribonucleotide synthase: purK (WPS_04960).
(7) 5-Carboxyamino-1-(5-phospho-D-ribosyl)imidazole <=> 1-(5-Phospho-D-ribosyl)-5-amino-4-imidazolecarboxylate (R07405, EC 5.4.99.18). Catalysed by 5-(carboxyamino)imidazole ribonucleotide mutase: purE (WPS_04950).
(8) 1-(5-Phospho-D-ribosyl)-5-amino-4-imidazolecarboxylate <=> 1-(5'-Phosphoribosyl)-5-amino-4-(N-succinocarboxamide)-imidazole. ATP + 1-(5-Phospho-D-ribosyl)-5-amino-4-imidazolecarboxylate + L-Aspartate <=> ADP + Orthophosphate + 1-(5'-Phosphoribosyl)-5-amino-4-(N-succinocarboxamide)-imidazole (R04591, EC 6.3.2.6). Catalysed by phosphoribosylaminoimidazole-succinocarboxamide synthase: WPS_12300.
(9) 1-(5'-Phosphoribosyl)-5-amino-4-(N-succinocarboxamide)-imidazole <=> 1-(5'-Phosphoribosyl)-5-amino-4-imidazolecarboxamide. 1-(5'-Phosphoribosyl)-5-amino-4-(N-succinocarboxamide)-imidazole <=> Fumarate + 1-(5'-Phosphoribosyl)-5-amino-4-imidazolecarboxamide (R04559, EC 4.3.2.2). Catalysed by adenylosuccinate lyase: purB.
(10) 1-(5'-Phosphoribosyl)-5-amino-4-imidazolecarboxamide => 1-(5'-Phosphoribosyl)-5-formamido-4-imidazolecarboxamide. 10-Formyltetrahydrofolate + 1-(5'-Phosphoribosyl)-5-amino-4-imidazolecarboxamide <=> Tetrahydrofolate + 1-(5'-Phosphoribosyl)-5-formamido-4-imidazolecarboxamide (R04560, EC 2.1.2.3). Catalysed by phosphoribosylaminoimidazolecarboxamide formyltransferase / IMP cyclohydrolase: purH (WPS_34840). Alternatively: Formate + ATP + 1-(5'-Phosphoribosyl)-5-amino-4-imidazolecarboxamide <=> ADP + Orthophosphate + 1-(5'-Phosphoribosyl)-5-formamido-4-imidazolecarboxamide (R06975, EC 6.3.4.23). Catalysed by 5-formaminoimidazole-4-carboxamide-1-(beta)-D-ribofuranosyl 5'-monophosphate synthetase: WPS_12340, WPS_12360.
(11) 1-(5'-Phosphoribosyl)-5-formamido-4-imidazolecarboxamide <=> IMP. IMP + H2O <=> 1-(5'-Phosphoribosyl)-5-formamido-4-imidazolecarboxamide (R01127, EC 3.5.4.10). Catalysed by phosphoribosylaminoimidazolecarboxamide formyltransferase / IMP cyclohydrolase: purH.

## Guanine ribonucleotide biosynthesis, IMP => GDP,GTP (module M00050, partly present)
(1) IMP => Xanthosine 5'-phosphate. Reaction R01130. No gene is listed for this step.
(2) Xanthosine 5'-phosphate => GMP. ATP + Xanthosine 5'-phosphate + Ammonia <=> AMP + Diphosphate + GMP (R01230, EC 6.3.5.2). Catalysed by GMP synthase (glutamine-hydrolysing): guaA (WPS_12380). Alternatively: ATP + Xanthosine 5'-phosphate + L-Glutamine + H2O <=> AMP + Diphosphate + GMP + L-Glutamate (R01231, EC 6.3.5.2). Catalysed by GMP synthase (glutamine-hydrolysing): guaA.
(3) GMP <=> GDP. ATP + GMP <=> ADP + GDP (R00332, EC 2.7.4.8). Catalysed by guanylate kinase: WPS_17510.
(4) GDP <=> GTP. ATP + GDP <=> ADP + GTP (R00330, EC 2.7.4.6). Catalysed by nucleoside-diphosphate kinase: ndk.

## Deoxyribonucleotide biosynthesis, ADP/GDP/CDP/UDP => dATP/dGTP/dCTP/dUTP (module M00053, partly present)
(1) ADP => dADP. dADP + Thioredoxin disulfide + H2O <=> Thioredoxin + ADP (R02017, EC 1.17.4.1). Catalysed by ribonucleoside-diphosphate reductase alpha chain: WPS_18580.
(2) dADP <=> dATP. ATP + dADP <=> ADP + dATP (R01137, EC 2.7.4.6). Catalysed by nucleoside-diphosphate kinase: ndk.
(3) New starting compound: GDP => dGDP. dGDP + Thioredoxin disulfide + H2O <=> GDP + Thioredoxin (R02019, EC 1.17.4.1). Catalysed by ribonucleoside-diphosphate reductase alpha chain: WPS_18580.
(4) dGDP <=> dGTP. ATP + dGDP <=> ADP + dGTP (R01857, EC 2.7.4.6). Catalysed by nucleoside-diphosphate kinase: ndk.
(5) New starting compound: CDP => dCDP. dCDP + Thioredoxin disulfide + H2O <=> Thioredoxin + CDP (R02024, EC 1.17.4.1). Catalysed by ribonucleoside-diphosphate reductase alpha chain: WPS_18580.
(6) dCDP => dCTP. ATP + dCDP <=> ADP + dCTP (R02326, EC 2.7.4.6). Catalysed by nucleoside-diphosphate kinase: ndk.
(7) New starting compound: UDP => dUDP. dUDP + Thioredoxin disulfide + H2O <=> Thioredoxin + UDP (R02018, EC 1.17.4.1). Catalysed by ribonucleoside-diphosphate reductase alpha chain: WPS_18580.
(8) dUDP => dUTP. ATP + dUDP <=> ADP + dUTP (R02331, EC 2.7.4.6). Catalysed by nucleoside-diphosphate kinase: ndk.

## Purine degradation, xanthine => urea (module M00546, partly present)
(1) Xanthine => Urate. Xanthine + NAD+ + H2O <=> Urate + NADH + H+ (R02103, EC 1.17.1.4). Catalysed by xanthine dehydrogenase YagR molybdenum-binding subunit: WPS_06120; xanthine dehydrogenase YagS FAD-binding subunit: WPS_06110; xanthine dehydrogenase YagT iron-sulfur-binding subunit: WPS_06100.
(2) Urate => 5-Hydroxyisourate. Reaction R02106 or R09514. No gene is listed for this step.
(3) 5-Hydroxyisourate => 5-Hydroxy-2-oxo-4-ureido-2,5-dihydro-1H-imidazole-5-carboxylate. 5-Hydroxyisourate + H2O <=> 5-Hydroxy-2-oxo-4-ureido-2,5-dihydro-1H-imidazole-5-carboxylate (R06601, EC 3.5.2.17). Catalysed by 5-hydroxyisourate hydrolase: WPS_30340.
(4) 5-Hydroxy-2-oxo-4-ureido-2,5-dihydro-1H-imidazole-5-carboxylate => (S)-Allantoin. 5-Hydroxy-2-oxo-4-ureido-2,5-dihydro-1H-imidazole-5-carboxylate <=> (S)-Allantoin + CO2 (R06604, EC 4.1.1.97). Catalysed by 2-oxo-4-hydroxy-4-carboxy-5-ureidoimidazoline decarboxylase: WPS_30360.
(5) (S)-Allantoin <=> Allantoate. (S)-Allantoin + H2O <=> Allantoate (R02425, EC 3.5.2.5). Catalysed by allantoinase: WPS_30280.
(6) Allantoate <=> Urea. Reaction R02422. No gene is listed for this step.

## Adenine ribonucleotide degradation, AMP => Urate (module M00958, partly present)
(1) AMP => IMP. Reaction R00181. No gene is listed for this step.
(2) IMP => Inosine. Reaction R01126. No gene is listed for this step.
(3) From the substrate of step 1: AMP => Adenosine. Reaction R00183. No gene is listed for this step.
(4) Adenosine => Inosine. Adenosine + H2O <=> Inosine + Ammonia (R01560, EC 3.5.4.4). Catalysed by adenosine deaminase: add (WPS_22490).
(5) Inosine <=> Hypoxanthine. Inosine + Orthophosphate <=> Hypoxanthine + alpha-D-Ribose 1-phosphate (R01863, EC 2.4.2.1). Catalysed by purine-nucleoside phosphorylase: deoD (WPS_29860).
(6) Hypoxanthine => Xanthine. Hypoxanthine + NAD+ + H2O <=> Xanthine + NADH + H+ (R01768, EC 1.17.1.4). Catalysed by xanthine dehydrogenase YagR molybdenum-binding subunit: WPS_06120; xanthine dehydrogenase YagS FAD-binding subunit: WPS_06110; xanthine dehydrogenase YagT iron-sulfur-binding subunit: WPS_06100.
(7) Xanthine => Urate. Reaction R02103 (WPS_06120, WPS_06110, WPS_06100), as in step 1 of module M00546.

## Further reactions
Guanosine <=> Guanine. Guanosine + Orthophosphate <=> Guanine + alpha-D-Ribose 1-phosphate (R02147, EC 2.4.2.1). Catalysed by purine-nucleoside phosphorylase: deoD.
D-Ribose 5-phosphate => 5-Phospho-alpha-D-ribose 1-diphosphate. ATP + D-Ribose 5-phosphate <=> AMP + 5-Phospho-alpha-D-ribose 1-diphosphate (R01049, EC 2.7.6.1). Catalysed by ribose-phosphate pyrophosphokinase: prs (WPS_31070).
1-(5'-Phosphoribosyl)-5-amino-4-imidazolecarboxamide <=> 5-Amino-4-imidazolecarboxyamide. 1-(5'-Phosphoribosyl)-5-amino-4-imidazolecarboxamide + Diphosphate <=> 5-Amino-4-imidazolecarboxyamide + 5-Phospho-alpha-D-ribose 1-diphosphate (R04378, EC 2.4.2.7). Catalysed by adenine phosphoribosyltransferase: WPS_28210.
Adenine => Hypoxanthine. Adenine + H2O <=> Hypoxanthine + Ammonia (R01244, EC 3.5.4.2). Catalysed by adenine deaminase: WPS_30290.
Hypoxanthine => IMP. IMP + Diphosphate <=> Hypoxanthine + 5-Phospho-alpha-D-ribose 1-diphosphate (R01132, EC 2.4.2.8). Catalysed by hypoxanthine phosphoribosyltransferase: WPS_23710.
Adenine <=> Deoxyadenosine. Deoxyadenosine + Orthophosphate <=> Adenine + 2-Deoxy-D-ribose 1-phosphate (R02557, EC 2.4.2.1). Catalysed by purine-nucleoside phosphorylase: deoD.
dAMP <=> dADP. ATP + dAMP <=> ADP + dADP (R01547, EC 2.7.4.3). Catalysed by adenylate kinase: adk.
Deoxyadenosine => Deoxyinosine. Deoxyadenosine + H2O <=> Deoxyinosine + Ammonia (R02556, EC 3.5.4.4). Catalysed by adenosine deaminase: add.
Deoxyinosine <=> Hypoxanthine. Deoxyinosine + Orthophosphate <=> Hypoxanthine + 2-Deoxy-D-ribose 1-phosphate (R02748, EC 2.4.2.1). Catalysed by purine-nucleoside phosphorylase: deoD.
AMP <=> Adenine. AMP + Diphosphate <=> Adenine + 5-Phospho-alpha-D-ribose 1-diphosphate (R00190, EC 2.4.2.7). Catalysed by adenine phosphoribosyltransferase: WPS_28210.
Adenosine <=> Adenine. Adenosine + Orthophosphate <=> Adenine + alpha-D-Ribose 1-phosphate (R01561, EC 2.4.2.1). Catalysed by purine-nucleoside phosphorylase: deoD.
Xanthine => Xanthosine 5'-phosphate. Xanthosine 5'-phosphate + Diphosphate <=> Xanthine + 5-Phospho-alpha-D-ribose 1-diphosphate (R02142, EC 2.4.2.8). Catalysed by hypoxanthine phosphoribosyltransferase: WPS_23710.
Xanthosine <=> Xanthine. Xanthosine + Orthophosphate <=> Xanthine + alpha-D-Ribose 1-phosphate (R02297, EC 2.4.2.1). Catalysed by purine-nucleoside phosphorylase: deoD.
Allantoate => (S)-Ureidoglycine. Allantoate + H2O <=> (S)-Ureidoglycine + Ammonia + CO2 (R02423, EC 3.5.3.9). Catalysed by allantoate deiminase: amaB-1 (WPS_30300).
ATP => 3',5'-Cyclic AMP. ATP <=> 3',5'-Cyclic AMP + Diphosphate (R00089, EC 4.6.1.1). Catalysed by adenylate cyclase: WPS_09030, WPS_19110, WPS_28670.
3',5'-Cyclic AMP => AMP. 3',5'-Cyclic AMP + H2O <=> AMP (R00191, EC 3.1.4.53). Catalysed by 3',5'-cyclic-AMP phosphodiesterase: cpdA (WPS_18240).
Guanine => GMP. GMP + Diphosphate <=> Guanine + 5-Phospho-alpha-D-ribose 1-diphosphate (R01229, EC 2.4.2.8). Catalysed by hypoxanthine phosphoribosyltransferase: WPS_23710.
dGTP => dGMP. dGTP + H2O <=> dGMP + Diphosphate (R01855, EC 3.6.1.-). Catalysed by XTP/dITP diphosphohydrolase: WPS_17080.
dGMP <=> dGDP. ATP + dGMP <=> ADP + dGDP (R02090, EC 2.7.4.8). Catalysed by guanylate kinase: WPS_17510.
N6-Succino-2-amino-2'-deoxyadenylate => dZMP. N6-Succino-2-amino-2'-deoxyadenylate <=> dZMP + Fumarate (R12851, EC 4.3.2.2). Catalysed by adenylosuccinate lyase: purB.
dZMP => dZDP. dZMP + ATP <=> dZDP + ADP (R12852, EC 2.7.4.8). Catalysed by guanylate kinase: WPS_17510.
dZDP => dZTP. dZDP + ATP <=> dZTP + ADP (R12853, EC 2.7.4.6). Catalysed by nucleoside-diphosphate kinase: ndk.
Deoxyguanosine <=> Guanine. Deoxyguanosine + Orthophosphate <=> Guanine + 2-Deoxy-D-ribose 1-phosphate (R01969, EC 2.4.2.1). Catalysed by purine-nucleoside phosphorylase: deoD.
GTP => Guanosine 3'-diphosphate 5'-triphosphate. ATP + GTP <=> AMP + Guanosine 3'-diphosphate 5'-triphosphate (R00429, EC 2.7.6.5). Catalysed by GTP diphosphokinase / guanosine-3',5'-bis(diphosphate) 3'-diphosphatase: WPS_28200.
Guanosine 3'-diphosphate 5'-triphosphate <=> Guanosine 3',5'-bis(diphosphate). Guanosine 3'-diphosphate 5'-triphosphate + H2O <=> Guanosine 3',5'-bis(diphosphate) + Orthophosphate (R03409, EC 3.6.1.11, 3.6.1.40). Catalysed by exopolyphosphatase / guanosine-5'-triphosphate,3'-diphosphate pyrophosphatase: WPS_22220, ppx (WPS_22700).
Guanosine 3',5'-bis(diphosphate) <=> GDP. Guanosine 3',5'-bis(diphosphate) + H2O <=> GDP + Diphosphate (R00336, EC 3.1.7.2). Catalysed by GTP diphosphokinase / guanosine-3',5'-bis(diphosphate) 3'-diphosphatase: WPS_28200.
GTP => 3',5'-Cyclic GMP. GTP <=> 3',5'-Cyclic GMP + Diphosphate (R00434, EC 4.6.1.1). Catalysed by adenylate cyclase: WPS_09030, WPS_19110, WPS_28670.
IDP <=> ITP. ATP + IDP <=> ADP + ITP (R00722, EC 2.7.4.6). Catalysed by nucleoside-diphosphate kinase: ndk.
ITP => IMP. ITP + H2O <=> IMP + Diphosphate (R00720, EC 3.6.1.66). Catalysed by XTP/dITP diphosphohydrolase: WPS_17080.
ADP-ribose => D-Ribose 5-phosphate. ADP-ribose + H2O <=> AMP + D-Ribose 5-phosphate (R01054, EC 3.6.1.13, 3.6.1.-). Catalysed by ADP-ribose diphosphatase: WPS_31360.
alpha-D-Ribose 1-phosphate <=> D-Ribose 5-phosphate (R01057, EC 5.4.2.7). Catalysed by phosphopentomutase: deoB (WPS_29530).
XTP => Xanthosine 5'-phosphate. XTP + H2O <=> Xanthosine 5'-phosphate + Diphosphate (R02720, EC 3.6.1.66). Catalysed by XTP/dITP diphosphohydrolase: WPS_17080.
dIDP <=> dITP. ATP + dIDP <=> ADP + dITP (R03530, EC 2.7.4.6). Catalysed by nucleoside-diphosphate kinase: ndk.
dITP => 2'-Deoxyinosine 5'-phosphate. dITP + H2O <=> 2'-Deoxyinosine 5'-phosphate + Diphosphate (R03531, EC 3.6.1.66). Catalysed by XTP/dITP diphosphohydrolase: WPS_17080.
2',3'-Cyclic AMP => 3'-AMP. 2',3'-Cyclic AMP + H2O <=> 3'-AMP (R03537, EC 3.1.4.16). Catalysed by 2',3'-cyclic-nucleotide 2'-phosphodiesterase: WPS_22020.
2',3'-Cyclic GMP => Guanosine 3'-phosphate. 2',3'-Cyclic GMP + H2O <=> Guanosine 3'-phosphate (R05135, EC 3.1.4.16). Catalysed by 2',3'-cyclic-nucleotide 2'-phosphodiesterase: WPS_22020.
Sulfate => Adenylyl sulfate. ATP + Sulfate <=> Diphosphate + Adenylyl sulfate (R00529, EC 2.7.7.4). Catalysed by bifunctional enzyme CysN/CysC: nodQ (WPS_00390); sulfate adenylyltransferase subunit 2: cysD (WPS_00400).
Adenylyl sulfate => 3'-Phosphoadenylyl sulfate. ATP + Adenylyl sulfate <=> ADP + 3'-Phosphoadenylyl sulfate (R00509, EC 2.7.1.25). Catalysed by bifunctional enzyme CysN/CysC: nodQ.

## Modules complete in this genome
Adenine ribonucleotide biosynthesis, IMP => ADP,ATP (M00049)
PRPP biosynthesis, ribose-5P => PRPP (M00005)
